Organism: Oryza sativa Japonica Group
Source: MapMan bin assignment (MapMan store resource 541)

Genes assigned to this bin (2):
- LOC4331503 (epidermal growth factor receptor substrate 15)
- LOC4342134 (uncharacterized calcium-binding protein C800.10c)

MapMan bin: Vesicle trafficking > multi-pathway trafficking regulation > clathrin coated vesicle (CCV) machinery > TPLATE cargo co-adaptor complex > component EH
Identifier: 22.5.1.7.7
Parent bin: Vesicle trafficking > multi-pathway trafficking regulation > clathrin coated vesicle (CCV) machinery > TPLATE cargo co-adaptor complex
